# Oxidative phosphorylation - Helicobacter felis
KEGG pathway hfe00190
Organism: Helicobacter felis (Prokaryotes > Bacteria > Campylobacterota > Helicobacter)
Projected from a reference pathway through KEGG orthologs, so not all of it need apply to this organism.
Class: Metabolism > Energy metabolism

[Reactions]
* Succinate + Quinone => Fumarate + Hydroquinone. Quinone + Succinate <=> Hydroquinone + Fumarate (R02164, EC 1.3.5.1). Catalysed by succinate dehydrogenase flavoprotein subunit: frdA (HFELIS_14080); succinate dehydrogenase iron-sulfur subunit: frdB (HFELIS_14090); succinate dehydrogenase subunit C: frdC (HFELIS_14070).
* Ubiquinone + NADH + H+ => Ubiquinol + NAD+. Ubiquinone + NADH + H+ + 4 H+ <=> Ubiquinol + NAD+ + 4 H+ (R11945, EC 7.1.1.2). Catalysed by NADH-quinone oxidoreductase subunit A: HFELIS_08480; NADH-quinone oxidoreductase subunit B: HFELIS_08470; NADH-quinone oxidoreductase subunit C: HFELIS_08460; NADH-quinone oxidoreductase subunit D: HFELIS_08450; NADH-quinone oxidoreductase subunit E: HFELIS_08440; NADH-quinone oxidoreductase subunit G: HFELIS_08430; NADH-quinone oxidoreductase subunit H: HFELIS_08420; NADH-quinone oxidoreductase subunit I: HFELIS_08410; NADH-quinone oxidoreductase subunit J: HFELIS_08400; NADH-quinone oxidoreductase subunit K: HFELIS_08390; NADH-quinone oxidoreductase subunit L: HFELIS_08380; NADH-quinone oxidoreductase subunit M: HFELIS_08370; NADH-quinone oxidoreductase subunit N: HFELIS_08360.

[Other genes on the map]
* HFELIS_04530: pyridine nucleotide-disulphide oxidoreductase-NADH dehydrogenase [K03885; EC 1.6.5.9]
* petA (HFELIS_09950): putative ubiquinol-cytochrome C reductase iron-sulfur subunit [K00411; EC 7.1.1.8]
* petB (HFELIS_09960): putative ubiquinol-cytochrome C reductase cytochrome B subunit [K00412]
* petC (HFELIS_09970): putative ubiquinol-cytochrome C reductase cytochrome C subunit [K00413]
* ccoN (HFELIS_14360): cb-type cytochrome C oxidase subunit I [K00404; EC 7.1.1.9]
* ccoO (HFELIS_14350): cb-type cytochrome C oxidase subunit II [K00405]
* ccoQ (HFELIS_14340): putative cytochrome c oxidase subunit Q, CcoQ [K00407]
* ccoP (HFELIS_14330): cb-type cytochrome C oxidase subunit III [K00406]
* HFELIS_04080: putative cytochrome c 553 [K08738]
* atpA (HFELIS_14640): ATP synthase F1 sector alpha subunit [K02111; EC 7.1.2.2, 7.2.2.1]
* atpD (HFELIS_14660): ATP synthase F1 sector beta subunit [K02112; EC 7.1.2.2, 7.2.2.1]
* atpG (HFELIS_14650): ATP synthase F1 sector gamma subunit [K02115]
* atpH (HFELIS_14630): ATP synthase F1 sector delta subunit [K02113]
* atpC (HFELIS_14670): ATP synthase F1 sector epsilon subunit [K02114]
* atpB (HFELIS_11130): ATP synthase F0 sector A subunit [K02108]
* atpF' (HFELIS_14610): putative ATP synthase F0, B' subunit; AtpF' [K02109]
* atpF (HFELIS_14620): ATP synthase F0 sector B subunit [K02109]
* atpE (HFELIS_03060): ATP synthase F0 sector C subunit [K02110]
* ppa (HFELIS_05020): inorganic pyrophosphatase [K01507; EC 3.6.1.1]
* ppk (HFELIS_09070): polyphosphate kinase [K00937; EC 2.7.4.1]

[Modules complete in this genome]
* Cytochrome c oxidase, cbb3-type (M00156)
* Cytochrome bc1 complex respiratory unit (M00151)
* F-type ATPase, prokaryotes and chloroplasts (M00157)
